Organism: Marchantia polymorpha
Source: MapMan bin assignment (MapMan store resource 538)

Component EPL1 (1):
mapoly0014s0003

Component EAF6 (1):
mapoly0055s0054

Component HAM (2):
mapoly0014s0119 mapoly0014s0220

Methylation reader component ING1 (1):
mapoly0099s0054

MapMan bin: Chromatin organisation > post-translational histone modification > histone acetylation > NuA4 histone acetyltransferase complex > Piccolo module
Identifier: 12.3.2.1.1
Parent bin: Chromatin organisation > post-translational histone modification > histone acetylation > NuA4 histone acetyltransferase complex
Child terms with annotated genes: Chromatin organisation > post-translational histone modification > histone acetylation > NuA4 histone acetyltransferase complex > Piccolo module > component EPL1 (1); Chromatin organisation > post-translational histone modification > histone acetylation > NuA4 histone acetyltransferase complex > Piccolo module > component EAF6 (1); Chromatin organisation > post-translational histone modification > histone acetylation > NuA4 histone acetyltransferase complex > Piccolo module > acetyltransferase component HAM (2); Chromatin organisation > post-translational histone modification > histone acetylation > NuA4 histone acetyltransferase complex > Piccolo module > methylation reader component ING1 (1)
